L-arginine degradation via ADI pathway in Pseudomonas nicosulfuronedens

Class: Amino-acid degradation. Proteins placed by automatic annotation (unreviewed entries).

Sub-pathway: carbamoyl phosphate from L-arginine
Step 1 of 2: arginine deiminase (EC 3.5.3.6). Genes: arcA (FAS41_17000, A0A5R9QY32)
  L-arginine + H2O = L-citrulline + NH4(+) [RHEA:19597]
